CTP biosynthesis via de novo pathway in Oligella urethralis DNF00040

Class: Pyrimidine metabolism. Proteins placed by automatic annotation (unreviewed entries).

Sub-pathway: UDP from UMP (UMPK route)
Step 1 of 1: UMP kinase (EC 2.7.4.22). Genes: pyrH (HMPREF2130_08130, A0A095Z5R5)
  UMP + ATP = UDP + ADP [RHEA:24400]

Sub-pathway: CTP from UDP
Step 2 of 2: CTP synthase (glutamine hydrolyzing) (EC 6.3.4.2). Genes: pyrG (HMPREF2130_01195, A0A095ZCL7)
  UTP + L-glutamine + ATP + H2O = CTP + L-glutamate + ADP + phosphate + 2 H(+) [RHEA:26426]
  UTP + NH4(+) + ATP = CTP + ADP + phosphate + 2 H(+) [RHEA:16597]
  L-glutamine + H2O = L-glutamate + NH4(+) [RHEA:15889]
